A KEGG organism pathway
Organism: Magnolia sinica (Eukaryotes > Plants > other Core angiosperms > Magnolia family)
Projected from a reference pathway through KEGG orthologs, so not all of it need apply to this organism.

Reaction sequence 1 (genes listed for only part of it)
1) L-Methionine => S-Adenosyl-L-methionine. Orthophosphate + Diphosphate + S-Adenosyl-L-methionine <=> ATP + L-Methionine + H2O (R00177, EC 2.5.1.6). Catalysed by S-adenosylmethionine synthetase: 131226273, 131229717, 131231862, 131231863.
2) S-Adenosyl-L-methionine => Nicotianamine. 3 S-Adenosyl-L-methionine <=> 3 5'-Methylthioadenosine + Nicotianamine (R00075, EC 2.5.1.43). Catalysed by nicotianamine synthase: 131225701, 131256115, 131256116, 131256331, 131217155.
3) Nicotianamine => 3''-Deamino-3''-oxonicotianamine. Reaction R07277. No gene is listed for this step.
4) 3''-Deamino-3''-oxonicotianamine => 2'-Deoxymugineic acid. 2'-Deoxymugineic acid + NAD+ <=> 3''-Deamino-3''-oxonicotianamine + NADH + H+ (R07141, EC 1.1.1.285). Catalysed by 3''-deamino-3''-oxonicotianamine reductase: 131249132, 131249133, 131249134, 131237652, 131237653, 131237654, 131249637, 131251622, 131226706, 131226707, 131226708, 131227489, 131227693, 131227696, 131227726, 131232830. Alternatively: 2'-Deoxymugineic acid + NADP+ <=> 3''-Deamino-3''-oxonicotianamine + NADPH + H+ (R07142, EC 1.1.1.285). Catalysed by 3''-deamino-3''-oxonicotianamine reductase: 131249132, 131249133, 131249134, 131237652, 131237653, 131237654, 131249637, 131251622, 131226706, 131226707, 131226708, 131227489, 131227693, 131227696, 131227726, 131232830.
5) 2'-Deoxymugineic acid => Mugineic acid. Reaction R07185. No gene is listed for this step.
6) Mugineic acid => 3-Epihydroxymugineic acid. Reaction R07186. No gene is listed for this step.
7) From the product of step 4: 2'-Deoxymugineic acid => 3-Epihydroxy-2'-deoxymugineic acid. Reaction R07187. No gene is listed for this step.
8) 3-Epihydroxy-2'-deoxymugineic acid => 3-Epihydroxymugineic acid. Reaction R12826. No gene is listed for this step.

Further reactions
* beta-Amyrin => Oleanolic acid. beta-Amyrin + 3 Oxygen + 3 [Reduced NADPH---hemoprotein reductase] <=> Oleanolic acid + 3 [Oxidized NADPH---hemoprotein reductase] + 4 H2O (R10924, EC 1.14.14.126). Catalysed by beta-amyrin 28-monooxygenase: 131250001, 131251198, 131227071.
* Quillaic acid 3-O-beta-D-xylosyl-1,3-(beta-D-galactosyl-1,2)-beta-D-glucuronide <=> Quillaic acid 3-O-beta-D-xylosyl-1,3-(beta-D-galactosyl-1,2)-beta-D-glucuronide-28-O-beta-D-fucoside (R13155). Catalysed by 4-keto-6-deoxyglucose 4-dehydrogenase: 131226318.
* (+)-Pinoresinol => Lariciresinol. Lariciresinol + NADP+ <=> (+)-Pinoresinol + NADPH + H+ (R10225, EC 1.23.1.1). Catalysed by pinoresinol/lariciresinol reductase: 131247951, 131247952, 131247953, 131247954, 131249377, 131249385, 131249392, 131249402, 131249409, 131233580, 131218405.
* Lariciresinol => Secoisolariciresinol. Secoisolariciresinol + NADP+ <=> Lariciresinol + NADPH + H+ (R10226, EC 1.23.1.2). Catalysed by pinoresinol/lariciresinol reductase: 131247951, 131247952, 131247953, 131247954, 131249377, 131249385, 131249392, 131249402, 131249409, 131233580, 131218405.
* Quillaic acid 3-O-alpha-L-rhamnosyl-1,3-(beta-D-galactosyl-1,2)-beta-D-glucuronide <=> Quillaic acid 3-O-alpha-L-rhamnosyl-1,3-(beta-D-galactosyl-1,2)-beta-D-glucuronide-28-O-beta-D-fucoside (R13156). Catalysed by 4-keto-6-deoxyglucose 4-dehydrogenase: 131226318.
* (-)-Pinoresinol => (-)-Lariciresinol. (-)-Lariciresinol + NADP+ <=> (-)-Pinoresinol + NADPH + H+ (R10227, EC 1.23.1.3). Catalysed by pinoresinol/lariciresinol reductase: 131247951, 131247952, 131247953, 131247954, 131249377, 131249385, 131249392, 131249402, 131249409, 131233580, 131218405.
* (-)-Lariciresinol => (+)-Secoisolariciresinol. (+)-Secoisolariciresinol + NADP+ <=> (-)-Lariciresinol + NADPH + H+ (R10228, EC 1.23.1.4). Catalysed by pinoresinol/lariciresinol reductase: 131247951, 131247952, 131247953, 131247954, 131249377, 131249385, 131249392, 131249402, 131249409, 131233580, 131218405.
* cis-beta-D-Glucosyl-2-hydroxycinnamate => cis-2-Hydroxycinnamate. cis-beta-D-Glucosyl-2-hydroxycinnamate + H2O <=> cis-2-Hydroxycinnamate + D-Glucose (R04998, EC 3.2.1.21). Catalysed by beta-glucosidase: 131219302, 131236083, 131236193, 131220440, 131221704, 131222429, 131222430, 131222432, 131222434, 131222435, 131222436, 131222443, 131222945, 131239200, 131239969, 131239972, 131240220, 131231548, 131231549, 131231550, 131231552; beta-glucosidase: 131249175, 131249178, 131252629, 131227341, 131232769; beta-glucosidase: 131237677, 131239480, 131225356, 131225951, 131226697, 131226698, 131226701, 131227091, 131227094, 131227952, 131240448, 131240449, 131240450, 131240451, 131240452, 131240456, 131240457, 131229484, 131218417, 131234835.
* Scopoletin => Scopolin. UDP-glucose + Scopoletin <=> UDP + Scopolin (R03594, EC 2.4.1.128). Catalysed by scopoletin glucosyltransferase: 131219144, 131219178, 131229070, 131245216, 131218120.
* Scopoletin => Fraxetin. Scopoletin + 2-Oxoglutarate + Oxygen <=> Fraxetin + Succinate + CO2 (R12222, EC 1.14.11.60). Catalysed by scopoletin 8-hydroxylase: 131243293, 131243300.
* Fraxetin => Sideretin. Fraxetin + [Reduced NADPH---hemoprotein reductase] + Oxygen <=> Sideretin + [Oxidized NADPH---hemoprotein reductase] + H2O (R12223, EC 1.14.14.164). Catalysed by fraxetin 5-hydroxylase: 131219075, 131219134, 131219135, 131219136, 131219137, 131219138, 131247622, 131236884, 131228921, 131229439, 131229683, 131230491, 131231031, 131231046, 131218600, 131218601, 131218602.
* 3-Dehydroshikimate => 3,5-Dehydroshikimate. 3-Dehydroshikimate + NADP+ <=> 3,5-Dehydroshikimate + NADPH + H+ (R12885, EC 1.1.1.25). Catalysed by 3-dehydroquinate dehydratase / shikimate dehydrogenase: 131224783, 131225624.
* Gallate => 1-O-Galloyl-beta-D-glucose. UDP-glucose + Gallate <=> UDP + 1-O-Galloyl-beta-D-glucose (R03297, EC 2.4.1.136). Catalysed by gallate 1-beta-glucosyltransferase: 131228965, 131229170.

Name of this pathway: Biosynthesis of various plant secondary metabolites - Magnolia sinica
KEGG pathway msin00999
Class: Metabolism > Biosynthesis of other secondary metabolites
